DUMP biosynthesis in Apibacter muscae

Class: Pyrimidine metabolism. Proteins placed by automatic annotation (unreviewed entries).

Sub-pathway: dUMP from dCTP (dUTP route)
Step 2 of 2: dUTP diphosphatase (EC 3.6.1.23). Genes: dut (ETU09_06665, A0A563DCB8)
  dUTP + H2O = dUMP + diphosphate + H(+) [RHEA:10248]
